# Phytohormone action > gibberellin > biosynthesis > gibberellin 20-oxidase

Organism: Avicennia marina
Source: MapMan bin assignment (PLAZA 5.0)

Genes assigned to this bin (7):
MSTRG.4880, MSTRG.1550, MSTRG.2640, MSTRG.27488, MSTRG.27151, MSTRG.28199, MSTRG.8781

Identifier: 11.6.1.5
Parent bin: Phytohormone action > gibberellin > biosynthesis
